A KEGG organism pathway
Organism: Dermacentor silvarum (Eukaryotes > Animals > other Arthropods > Chelicerates)
Genes are placed on KEGG's reference pathway by orthology. The organism may not use every step.

[Genes]
  119450088: mitochondrial inner membrane protein OXA1L-like [K03217]
  Srp54k (119457945): LOW QUALITY PROTEIN: signal recognition particle 54 kDa protein-like [K03106; EC 3.6.5.4]
  Sec61alpha (119461156): protein transport protein Sec61 subunit alpha [K10956]
  Sec61beta (119442395): protein transport protein Sec61 subunit beta [K09481]
  Trp1 (119445934): translocation protein SEC62 [K12275]
  Sec63 (119430935): translocation protein SEC63 homolog [K09540]
  Hsc70-3 (119436552): endoplasmic reticulum chaperone BiP [K09490; EC 5.6.1.10]
  Srp9 (119458111): LOW QUALITY PROTEIN: signal recognition particle 9 kDa protein-like [K03109]
  Srp14 (119457634): signal recognition particle 14 kDa protein [K03104]
  Srp72 (119460372): signal recognition particle subunit SRP72 [K03108]
  Srp68 (119452923): signal recognition particle subunit SRP68 [K03107]
  Srp19 (119456005): signal recognition particle 19 kDa protein [K03105]
  SrpRalpha (119455708): signal recognition particle receptor subunit alpha [K13431]
  SrpRbeta (119446416): signal recognition particle receptor subunit beta [K12272]
  119433491: ATPase ASNA1 homolog [K01551; EC 7.3.2.7, 7.3.-.-]
  119433548: ATPase ASNA1 homolog [K01551; EC 7.3.2.7, 7.3.-.-]
  119453197: Golgi to ER traffic protein 4 homolog [K23387]
  119460605: ubiquitin-like protein 4A isoform X1 [K23388]
  119436427: large proline-rich protein BAG6-like isoform X1 [K23390]
  119434001: small glutamine-rich tetratricopeptide repeat-containing protein beta isoform X1 [K16365]
  119461013: guided entry of tail-anchored proteins factor 1 [K22384]
  119464305: transmembrane protein 208-like isoform X1 [K27164]
  Spase12 (119445856): signal peptidase complex subunit 1 [K12946; EC 3.4.-.-]
  Spase25 (119435955): signal peptidase complex subunit 2-like [K12947; EC 3.4.-.-]
  Spase22-23 (119449367): signal peptidase complex subunit 3 [K12948; EC 3.4.-.-]
  twr (119456310): signal peptidase complex catalytic subunit SEC11A-like [K13280; EC 3.4.21.89]
  119449883: mitochondrial inner membrane protease subunit 1-like isoform X1 [K09647; EC 3.4.21.-]
  119465142: mitochondrial inner membrane protease subunit 2 [K09648; EC 3.4.21.-]

This pathway is Protein export - Dermacentor silvarum.
KEGG pathway dsv03060
Class: Genetic Information Processing > Folding, sorting and degradation
